A KEGG organism pathway
Organism: Acidocella sp. MX-AZ03 (Prokaryotes > Bacteria > Alphaproteobacteria > Acidocella)
Genes are placed on KEGG's reference pathway by orthology. The organism may not use every step.

[Reactions]
  3-Oxo-OPC8-CoA => OPC6-CoA. OPC6-CoA + Acetyl-CoA <=> CoA + 3-Oxo-OPC8-CoA (R07891, EC 2.3.1.16). Catalysed by acetyl-CoA acyltransferase: GT370_03120.
  3-Oxo-OPC6-CoA => OPC4-CoA. OPC4-CoA + Acetyl-CoA <=> CoA + 3-Oxo-OPC6-CoA (R07895, EC 2.3.1.16). Catalysed by acetyl-CoA acyltransferase: GT370_03120.
  3-Oxo-OPC4-CoA => (+)-7-Isojasmonic acid CoA. (+)-7-Isojasmonic acid CoA + Acetyl-CoA <=> CoA + 3-Oxo-OPC4-CoA (R07899, EC 2.3.1.16). Catalysed by acetyl-CoA acyltransferase: GT370_03120.

Name of this pathway: alpha-Linolenic acid metabolism - Acidocella sp. MX-AZ03
KEGG pathway acim00592
Class: Metabolism > Lipid metabolism
